Sphingolipid metabolism - Streptomyces lavendulae subsp. lavendulae
KEGG pathway slx00600
Organism: Streptomyces lavendulae subsp. lavendulae (Prokaryotes > Bacteria > Actinomycetota > Streptomyces)
Derived from the reference map by orthology, which does not show that the pathway is active here.
Class: Metabolism > Lipid metabolism

[Reactions]
- Digalactosylceramide => Galactosylceramide. Digalactosylceramide + H2O <=> Galactosylceramide + D-Galactose (R04019, EC 3.2.1.22). Catalysed by alpha-galactosidase: rafA1 (SLAV_02510), rafA2 (SLAV_02535), agaA (SLAV_06795), rafA3 (SLAV_36895).
- Gangliotriaosylceramide-II3 sulfate => Lactosylceramide sulfate. Gangliotriaosylceramide-II3 sulfate + H2O <=> Lactosylceramide sulfate + N-Acetyl-D-galactosamine (R12963, EC 3.2.1.52). Catalysed by hexosaminidase: SLAV_03570, exo_I1 (SLAV_04755), exo_I2 (SLAV_23250), SLAV_23895.
- GM4 => Galactosylceramide. Galactosylceramide + N-Acetylneuraminate <=> GM4 + H2O (R04018, EC 3.2.1.18). Catalysed by sialidase-1: nedA1 (SLAV_16675).
- Globoside => alpha-D-Galactosyl-(1->4)-beta-D-galactosyl-(1->4)-beta-D-glucosyl-(1<->1)-ceramide. alpha-D-Galactosyl-(1->4)-beta-D-galactosyl-(1->4)-beta-D-glucosyl-(1<->1)-ceramide + N-Acetyl-D-galactosamine <=> Globoside + H2O (R04184, EC 3.2.1.52). Catalysed by hexosaminidase: SLAV_03570, exo_I1, exo_I2, SLAV_23895.
- alpha-D-Galactosyl-(1->4)-beta-D-galactosyl-(1->4)-beta-D-glucosyl-(1<->1)-ceramide => Lactosylceramide. alpha-D-Galactosyl-(1->4)-beta-D-galactosyl-(1->4)-beta-D-glucosyl-(1<->1)-ceramide + H2O <=> D-Galactose + Lactosylceramide (R03618, EC 3.2.1.22). Catalysed by alpha-galactosidase: rafA1, rafA2, agaA, rafA3.
- N-Acetyl-D-galactosaminyl-(N-acetylneuraminyl)-D-galactosyl-D-glucosylceramide => GM3. N-Acetyl-D-galactosaminyl-(N-acetylneuraminyl)-D-galactosyl-D-glucosylceramide + H2O <=> GM3 + N-Acetyl-D-galactosamine (R04586, EC 3.2.1.52). Catalysed by hexosaminidase: SLAV_03570, exo_I1, exo_I2, SLAV_23895.
- GM3 => Lactosylceramide. Lactosylceramide + N-Acetylneuraminate <=> GM3 + H2O (R03491, EC 3.2.1.18). Catalysed by sialidase-1: nedA1.
- GA2 => Lactosylceramide. GA2 + H2O <=> Lactosylceramide + N-Acetyl-D-galactosamine (R03492, EC 3.2.1.52). Catalysed by hexosaminidase: SLAV_03570, exo_I1, exo_I2, SLAV_23895.
